Organism: Brugia malayi. Proteins placed by automatic annotation (unreviewed entries).

Sub-pathway: S-adenosylmethioninamine from S-adenosyl-L-methionine
Step 1 of 1: adenosylmethionine decarboxylase (EC 4.1.1.50). Genes: Bm1_26830 (A0A4E9FFV1)
  S-adenosyl-L-methionine + H(+) = S-adenosyl 3-(methylsulfanyl)propylamine + CO2 [RHEA:15981]

Pathway: S-adenosylmethioninamine biosynthesis (amine and polyamine biosynthesis) in Brugia malayi.
